TCA cycle, glyoxylate bypass in Candidatus Roseilinea

Genome GCA_025998955.1 (Chloroflexota); 1 of 2 orthologous groups present.

- AceB, Malate synthase (COG2225; EC 2.3.3.9): KatS3mg053_1197 (BCX03259.1, 543 aa)
  glyoxylate + acetyl-CoA + H2O = (S)-malate + CoA + H(+)
Not found in this genome: AceA (COG2224)
